A KEGG organism pathway
Organism: Advenella mimigardefordensis (Prokaryotes > Bacteria > Betaproteobacteria > Advenella)
Projected from a reference pathway through KEGG orthologs, so not all of it need apply to this organism.

Reaction sequence 1
1. L-Serine => O-Acetyl-L-serine. L-Serine + Acetyl-CoA <=> O-Acetyl-L-serine + CoA (R00586, EC 2.3.1.30). Catalysed by serine O-acetyltransferase: cysE (MIM_c09270).
2. O-Acetyl-L-serine + Hydrogen sulfide => L-Cysteine. O-Acetyl-L-serine + Hydrogen sulfide <=> L-Cysteine + Acetate (R00897, EC 2.5.1.47). Catalysed by cysteine synthase: cysK (MIM_c16980).

Reaction sequence 2 (genes listed for only part of it)
1. Sulfate <=> Adenylyl sulfate. ATP + Sulfate <=> Diphosphate + Adenylyl sulfate (R00529, EC 2.7.7.4). Catalysed by sulfate adenylyltransferase subunit 1: cysN (MIM_c15490); sulfate adenylyltransferase subunit 2: cysD (MIM_c15480).
2. Adenylyl sulfate => 3'-Phosphoadenylyl sulfate. Reaction R00509. No gene is listed for this step.
3. 3'-Phosphoadenylyl sulfate => Sulfite. Thioredoxin + 3'-Phosphoadenylyl sulfate <=> Thioredoxin disulfide + Sulfite + Adenosine 3',5'-bisphosphate (R02021, EC 1.8.4.8). Catalysed by phosphoadenosine phosphosulfate reductase: cysH (MIM_c15470).
4. Sulfite <=> Hydrogen sulfide. Hydrogen sulfide + 3 NADP+ + 3 H2O <=> Sulfite + 3 NADPH + 3 H+ (R00858, EC 1.8.1.2). Catalysed by sulfite reductase (NADPH) flavoprotein alpha-component: cysJ (MIM_c29700); sulfite reductase (NADPH) hemoprotein beta-component: cysI (MIM_c29690).

Reaction sequence 3 (genes listed for only part of it)
1. S,S-Dimethyl-beta-propiothetin => 3-(Methylthio)propanoate. Reaction R10333. No gene is listed for this step.
2. 3-(Methylthio)propanoate => 3-(Methylthio)propanoyl-CoA. ATP + 3-(Methylthio)propanoate + CoA <=> AMP + Diphosphate + 3-(Methylthio)propanoyl-CoA (R10820, EC 6.2.1.44). Catalysed by 3-(methylthio)propionyl---CoA ligase: MIM_c04390, MIM_c11130, MIM_c38840.
3. 3-(Methylthio)propanoyl-CoA => 3-(Methylthio)acryloyl-CoA. 3-(Methylthio)propanoyl-CoA + Acceptor <=> 3-(Methylthio)acryloyl-CoA + Reduced acceptor (R11130, EC 1.3.99.41). Catalysed by 3-(methylsulfanyl)propanoyl-CoA dehydrogenase: MIM_c16360.
4. 3-(Methylthio)acryloyl-CoA => Methanethiol + Acetaldehyde. Reaction R10936. No gene is listed for this step.

Further reactions
Thiosulfate => Tetrathionate. 2 Thiosulfate + 2 Ferricytochrome c <=> Tetrathionate + 2 Ferrocytochrome c (R00029, EC 1.8.2.2). Catalysed by thiosulfate dehydrogenase: MIM_c15370, MIM_c31690.
Thiosulfate => Sulfate. Thiosulfate + 5 H2O + 8 Ferricytochrome c <=> 2 Sulfate + 8 Ferrocytochrome c + 10 H+ (R10151). Catalysed by S-sulfosulfanyl-L-cysteine sulfohydrolase: MIM_c17110; sulfur-oxidizing protein SoxY: MIM_c36710; S-disulfanyl-L-cysteine oxidoreductase SoxD: MIM_c01590, MIM_c36010.
Hydrogen sulfide => Sulfur. Hydrogen sulfide + 2 Ferricytochrome c <=> Sulfur + 2 Ferrocytochrome c + 2 H+ (R09499, EC 1.8.2.3). Catalysed by sulfide dehydrogenase [flavocytochrome c] flavoprotein chain: MIM_c36690.
Sulfite => Sulfate. Sulfite + H2O + 2 Ferricytochrome c <=> Sulfate + 2 Ferrocytochrome c + 2 H+ (R00528, EC 1.8.2.1). Catalysed by sulfite dehydrogenase (cytochrome) subunit A: sorA (MIM_c12620).
Sulfite => Sulfate. Sulfite + Oxygen + H2O <=> Sulfate + Hydrogen peroxide (R00533, EC 1.8.3.1). Catalysed by sulfite oxidase: MIM_c03760.
Thiosulfate => Sulfite. Thiosulfate + Cyanide ion <=> Sulfite + Thiocyanate (R01931, EC 2.8.1.1). Catalysed by thiosulfate/3-mercaptopyruvate sulfurtransferase: MIM_c02900.
L-Homoserine => O-Succinyl-L-homoserine. Succinyl-CoA + L-Homoserine <=> CoA + O-Succinyl-L-homoserine (R01777, EC 2.3.1.46). Catalysed by homoserine O-acetyltransferase/O-succinyltransferase: metX (MIM_c08840).
Alkanesulfonate => Sulfite. Alkanesulfonate + Reduced FMN + Oxygen <=> Aldehyde + FMN + Sulfite + H2O (R07210, EC 1.14.14.5). Catalysed by FMN reductase: MIM_c01500; alkanesulfonate monooxygenase: ssuD1 (MIM_c01490), ssuD2 (MIM_c01540), ssuD3 (MIM_c01550).
Methanesulfonic acid => Sulfite. Methanesulfonic acid + Reduced FMN + Oxygen <=> FMN + Sulfite + H2O + Formaldehyde (R10206, EC 1.14.14.34, 1.14.14.5). Catalysed by FMN reductase: MIM_c01500; alkanesulfonate monooxygenase: ssuD1, ssuD2, ssuD3.

Other genes on the map
cysA (MIM_c15500): sulfate/thiosulfate import ATP-binding protein CysA [K02045; EC 7.3.2.3]
cysT (MIM_c15520): sulfate/thiosulfate transport system permease protein [K02046]
cysW (MIM_c15510): sulfate/thiosulfate transport system permease protein [K02047]
tauB1 (MIM_c04660): taurine import ATP-binding protein TauB [K10831; EC 7.6.2.7]
tauB2 (MIM_c36640): taurine import ATP-binding protein TauB [K10831; EC 7.6.2.7]
tauA1 (MIM_c04650): taurine transport system substrate-binding protein [K15551]
MIM_c34630: taurine transport system substrate-binding protein [K15551]
tauA2 (MIM_c36650): taurine transport system substrate-binding protein [K15551]
tauC1 (MIM_c04670): taurine transport system permease protein [K15552]
MIM_c34640: taurine transport system permease protein [K15552]
tauC2 (MIM_c36630): taurine transport system permease protein [K15552]
MIM_c01580: putative ABC-type sulfonate transport protein [K15553]
ssuB1 (MIM_c00250): aliphatic sulfonates import ATP-binding protein SsuB [K15555; EC 7.6.2.14]
ssuB2 (MIM_c01530): aliphatic sulfonates import ATP-binding protein SsuB [K15555; EC 7.6.2.14]
ssuB3 (MIM_c01560): aliphatic sulfonates import ATP-binding protein SsuB [K15555; EC 7.6.2.14]
ssuB4 (MIM_c03980): aliphatic sulfonates import ATP-binding protein SsuB [K15555; EC 7.6.2.14]
MIM_c06330: ABC transporter ATP-binding protein [K15555; EC 7.6.2.14]
ssuB6 (MIM_c33900): aliphatic sulfonates import ATP-binding protein SsuB [K15555; EC 7.6.2.14]
MIM_c35360: putative aliphatic sulfonates import ATP-binding protein SsuB [K15555; EC 7.6.2.14]
MIM_c35640: putative aliphatic sulfonates import ATP-binding protein SsuB [K15555; EC 7.6.2.14]
tauB3 (MIM_c38730): taurine import ATP-binding protein TauB [K15555; EC 7.6.2.14]
cysP (MIM_c15530): sulfate/thiosulfate transport system substrate-binding protein [K23163]

This pathway is Sulfur metabolism - Advenella mimigardefordensis.
KEGG pathway amim00920
Class: Metabolism > Energy metabolism

Modules complete in this genome
Cysteine biosynthesis, serine => cysteine (M00021)
